Organism: Chitinophaga agrisoli. Proteins placed by automatic annotation (unreviewed entries).

Other members. Genes: F0L74_29070 (A0A5B2VQ43), F0L74_32370 (A0A5B2VRG9)

Pathway: purine nucleoside salvage (purine metabolism) in Chitinophaga agrisoli.
